Biotin biosynthesis in Candidatus Xiphinematobacter

Genome GCA_016766615.1 (Verrucomicrobiota); 2 of 8 orthologous groups present.

- UbiE, Ubiquinone/menaquinone biosynthesis C-methylase UbiE/MenG (COG2226): JMM75_02185 (QQY08002.1, 218 aa)
- BirA2, Biotin-protein ligase (COG0340; EC 6.3.4.15): JMM75_01955 (QQY07431.1, 233 aa)
Not found in this genome: CypX (COG2124), BioW (COG1424), BioF (COG0156), BioA (COG0161), BioD (COG0132), BioB (COG0502)
